Pathway: Tyrosine metabolism - Mya arenaria (softshell)
KEGG pathway maea00350
Organism: Mya arenaria (softshell) (Eukaryotes > Animals > other Protostomes > Mollusks)
Genes are placed on KEGG's reference pathway by orthology. The organism may not use every step.
Only part of this genome's gene assignments is listed here.
Class: Metabolism > Amino acid metabolism

Catecholamine biosynthesis, tyrosine => dopamine => noradrenaline => adrenaline (module M00042, partly present):
1. L-Tyrosine => 3,4-Dihydroxy-L-phenylalanine. L-Tyrosine + Oxygen <=> 3,4-Dihydroxy-L-phenylalanine + H2O (R00731, EC 1.14.18.1). Catalysed by tyrosinase: 128244825. Alternatively: Tetrahydrobiopterin + L-Tyrosine + Oxygen <=> 3,4-Dihydroxy-L-phenylalanine + Dihydrobiopterin + H2O (R01815, EC 1.14.16.2). Catalysed by tyrosine 3-monooxygenase: 128238731.
2. 3,4-Dihydroxy-L-phenylalanine => Dopamine. 3,4-Dihydroxy-L-phenylalanine <=> Dopamine + CO2 (R02080, EC 4.1.1.28). Catalysed by aromatic-L-amino-acid/L-tryptophan decarboxylase: 128235966, 128241039.
3. Dopamine => L-Noradrenaline. Dopamine + 2 Ascorbate + Oxygen <=> L-Noradrenaline + 2 Monodehydroascorbate + H2O (R02535, EC 1.14.17.1). Catalysed by dopamine beta-monooxygenase: 128223274.
4. L-Noradrenaline => L-Adrenaline. Reaction R02533.

Tyrosine degradation, tyrosine => homogentisate (module M00044, partly present):
1. L-Tyrosine => 3-(4-Hydroxyphenyl)pyruvate. L-Tyrosine + 2-Oxoglutarate <=> 3-(4-Hydroxyphenyl)pyruvate + L-Glutamate (R00734, EC 2.6.1.1). Catalysed by aspartate aminotransferase, cytoplasmic: 128211564; aspartate aminotransferase, mitochondrial: 128243591. Alternatively: L-Tyrosine + H2O + Oxygen <=> 3-(4-Hydroxyphenyl)pyruvate + Ammonia + Hydrogen peroxide (R00729, EC 1.4.3.2). Catalysed by L-amino-acid oxidase: 128219642, 128224529.
2. 3-(4-Hydroxyphenyl)pyruvate => Homogentisate. Reaction R02521.
3. Homogentisate => 4-Maleylacetoacetate. Homogentisate + Oxygen <=> 4-Maleylacetoacetate (R02519, EC 1.13.11.5). Catalysed by homogentisate 1,2-dioxygenase: 128238556.
4. 4-Maleylacetoacetate => 4-Fumarylacetoacetate. Reaction R03181.
5. 4-Fumarylacetoacetate => Acetoacetate + Fumarate. Acetoacetate + Fumarate <=> 4-Fumarylacetoacetate + H2O (R01364, EC 3.7.1.2). Catalysed by fumarylacetoacetase: 128240366.

Further reactions:
* 5,6-Dihydroxyindole => Indole-5,6-quinone. 2 5,6-Dihydroxyindole + Oxygen <=> 2 Indole-5,6-quinone + 2 H2O (R04884, EC 1.14.18.1). Catalysed by tyrosinase: 128244825.
* L-Tyrosine => Tyramine. L-Tyrosine <=> Tyramine + CO2 (R00736, EC 4.1.1.28). Catalysed by aromatic-L-amino-acid/L-tryptophan decarboxylase: 128235966, 128241039.
* Tyramine => 4-Hydroxyphenylacetaldehyde. Tyramine + H2O + Oxygen <=> 4-Hydroxyphenylacetaldehyde + Ammonia + Hydrogen peroxide (R02382, EC 1.4.3.21). Catalysed by primary-amine oxidase: 128208830, 128209151, 128222815.
* L-Tyrosine => Dopaquinone. 3,4-Dihydroxy-L-phenylalanine + L-Tyrosine + Oxygen <=> Dopaquinone + 3,4-Dihydroxy-L-phenylalanine + H2O (R02078, EC 1.14.18.1). Catalysed by tyrosinase: 128244825.
* Dopamine => 3,4-Dihydroxyphenylacetaldehyde. Dopamine + H2O + Oxygen <=> 3,4-Dihydroxyphenylacetaldehyde + Ammonia + Hydrogen peroxide (R04300, EC 1.4.3.21). Catalysed by primary-amine oxidase: 128208830, 128209151, 128222815.

Other genes on the map:
* 128203273: tyrosine decarboxylase [K22329; EC 4.1.1.25]
